3-deoxy-D-manno-octulosonate biosynthesis in Helicobacter pylori G27

Class: Carbohydrate biosynthesis. Proteins placed by automatic annotation (unreviewed entries).

Sub-pathway: 3-deoxy-D-manno-octulosonate from D-ribulose 5-phosphate
Step 2 of 3: 3-deoxy-8-phosphooctulonate synthase (EC 2.5.1.55). Genes: HPG27_3 (B5Z6D9)
  D-arabinose 5-phosphate + phosphoenolpyruvate + H2O = 3-deoxy-alpha-D-manno-2-octulosonate-8-phosphate + phosphate [RHEA:14053]
